# Cell cycle organisation > germline development > male germ cell division > regulatory factor (DUO3)

Organism: Brassica rapa
Source: MapMan bin assignment (PLAZA 5.0)

Genes assigned to this bin (1):
- BraA09t37106Z

Identifier: 13.7.1.3
Parent bin: Cell cycle organisation > germline development > male germ cell division
